L-leucine biosynthesis in Wenzhouxiangella limi

Class: Amino-acid biosynthesis. Proteins placed by automatic annotation (unreviewed entries).

Sub-pathway: L-leucine from 3-methyl-2-oxobutanoate
Step 1 of 4: 2-isopropylmalate synthase (EC 2.3.3.13). Genes: leuA (G3I74_05825, A0A845V5J8)
  3-methyl-2-oxobutanoate + acetyl-CoA + H2O = (2S)-2-isopropylmalate + CoA + H(+) [RHEA:21524]
Step 2 of 4: 3-isopropylmalate dehydratase (EC 4.2.1.33). Genes: leuC (G3I74_05815, A0A845UTU2), leuD (G3I74_05810, A0A845UYC2)
  (2R,3S)-3-isopropylmalate = (2S)-2-isopropylmalate [RHEA:32287]
Step 3 of 4: 3-isopropylmalate dehydrogenase (EC 1.1.1.85). Genes: leuB (G3I74_05805, A0A845V4T6)
  (2R,3S)-3-isopropylmalate + NAD(+) = 4-methyl-2-oxopentanoate + CO2 + NADH [RHEA:32271]
Step 4 of 4: branched-chain-amino-acid transaminase (EC 2.6.1.42). Genes: ilvE (G3I74_05820, A0A845UXL1)
  L-leucine + 2-oxoglutarate = 4-methyl-2-oxopentanoate + L-glutamate [RHEA:18321]
  L-isoleucine + 2-oxoglutarate = (S)-3-methyl-2-oxopentanoate + L-glutamate [RHEA:24801]
  L-valine + 2-oxoglutarate = 3-methyl-2-oxobutanoate + L-glutamate [RHEA:24813]
